# Solute transport > carrier-mediated transport > APC superfamily > borate transporter (BOR)

Organism: Pisum sativum
Source: MapMan bin assignment (PLAZA 5.0)

Genes assigned to this bin (11):
- Psat0s7003g0080
- Psat0ss3962g0120
- Psat0ss3962g0160
- Psat1g071760
- Psat1g163360
- Psat3g012160
- Psat3g018880
- Psat5g027360
- Psat5g300760
- Psat6g030000
- Psat7g254880

Identifier: 24.2.3.6
Parent bin: Solute transport > carrier-mediated transport > APC superfamily
